Organism: Pavo cristatus. Proteins placed by automatic annotation (unreviewed entries).

Sub-pathway: IMP from AMP
Step 1 of 1: AMP deaminase (EC 3.5.4.6). Genes: ENSPSTG00000000189.1 (A0A8C9EI58), ENSPSTG00000015871.1 (A0A8C9G3L7)
  AMP + H2O + H(+) = IMP + NH4(+) [RHEA:14777]

Not placed at a step:
Other members. Genes: ENSPSTG00000008916.1 (A0A8C9F9Q8), ENSPSTG00000015871.1 (A0A8C9LER7)

Pathway: IMP biosynthesis via salvage pathway (purine metabolism) in Pavo cristatus.
